Proteasomal Pup-dependent pathway in Bifidobacterium xylocopae

Class: Protein degradation. Proteins placed by automatic annotation (unreviewed entries).

Other members. Genes: CRD59_00220 (A0A366KDX8)
